L-homocysteine biosynthesis in Stenotrophomonas beteli

Class: Amino-acid biosynthesis. Proteins placed by automatic annotation (unreviewed entries).

Sub-pathway: L-homocysteine from S-adenosyl-L-homocysteine
Step 1 of 1: adenosylhomocysteinase (EC 3.13.2.1). Genes: ahcY (ARC23_03320, A0A0R0AR46)
  S-adenosyl-L-homocysteine + H2O = L-homocysteine + adenosine [RHEA:21708]
